Organism: Paenibacillus endophyticus. Proteins placed by automatic annotation (unreviewed entries).

Sub-pathway: L-histidine from 5-phospho-alpha-D-ribose 1-diphosphate
Step 1 of 9: ATP phosphoribosyltransferase (EC 2.4.2.17). Genes: hisG (FHS16_005889, A0A7W5CDM2)
  1-(5-phospho-beta-D-ribosyl)-ATP + diphosphate = 5-phospho-alpha-D-ribose 1-diphosphate + ATP [RHEA:18473]
Step 3 of 9: phosphoribosyl-AMP cyclohydrolase (EC 3.5.4.19); phosphoribosyl-ATP diphosphatase (EC 3.6.1.31). Genes: hisI (FHS16_005884, A0A7W5CDP1)
  1-(5-phospho-beta-D-ribosyl)-5'-AMP + H2O = 1-(5-phospho-beta-D-ribosyl)-5-[(5-phospho-beta-D-ribosylamino)methylideneamino]imidazole-4-carboxamide [RHEA:20049]
  1-(5-phospho-beta-D-ribosyl)-ATP + H2O = 1-(5-phospho-beta-D-ribosyl)-5'-AMP + diphosphate + H(+) [RHEA:22828]
Step 5 of 9: imidazole glycerol-phosphate synthase (EC 4.3.2.10). Genes: hisF (FHS16_005885, A0A7W5CDM5)
  5-[(5-phospho-1-deoxy-D-ribulos-1-ylimino)methylamino]-1-(5-phospho-beta-D-ribosyl)imidazole-4-carboxamide + L-glutamine = D-erythro-1-(imidazol-4-yl)glycerol 3-phosphate + 5-amino-1-(5-phospho-beta-D-ribosyl)imidazole-4-carboxamide + L-glutamate + H(+) [RHEA:24793]
Step 5 of 9: imidazole glycerol-phosphate synthase (EC 4.3.2.10); glutaminase (EC 3.5.1.2). Genes: hisH (FHS16_005886, A0A7W5CDM4)
  5-[(5-phospho-1-deoxy-D-ribulos-1-ylimino)methylamino]-1-(5-phospho-beta-D-ribosyl)imidazole-4-carboxamide + L-glutamine = D-erythro-1-(imidazol-4-yl)glycerol 3-phosphate + 5-amino-1-(5-phospho-beta-D-ribosyl)imidazole-4-carboxamide + L-glutamate + H(+) [RHEA:24793]
  L-glutamine + H2O = L-glutamate + NH4(+) [RHEA:15889]
Step 6 of 9: imidazoleglycerol-phosphate dehydratase (EC 4.2.1.19). Genes: hisB (FHS16_005887, A0A7W5CF61)
  D-erythro-1-(imidazol-4-yl)glycerol 3-phosphate = 3-(imidazol-4-yl)-2-oxopropyl phosphate + H2O [RHEA:11040]
Step 7 of 9: histidinol-phosphate transaminase (EC 2.6.1.9). Genes: hisC (FHS16_002689, A0A7W5C7X0), hisC (FHS16_001375, A0A7W5G9V2), hisC (FHS16_004456, A0A7W5GBH6)
  L-histidinol phosphate + 2-oxoglutarate = 3-(imidazol-4-yl)-2-oxopropyl phosphate + L-glutamate [RHEA:23744]
Step 8 of 9: histidinol-phosphatase (EC 3.1.3.15). Genes: FHS16_002557 (A0A7W5C7B2), FHS16_006016 (A0A7W5CDX6), FHS16_005883 (A0A7W5CEH0), FHS16_000673 (A0A7W5G838)
  L-histidinol phosphate + H2O = L-histidinol + phosphate [RHEA:14465]
Step 9 of 9: histidinol dehydrogenase (EC 1.1.1.23). Genes: hisD (FHS16_005888, A0A7W5CDP2)
  L-histidinol + 2 NAD(+) + H2O = L-histidine + 2 NADH + 3 H(+) [RHEA:20641]

Not placed at a step:
Other members. Genes: hisZ (FHS16_005890, A0A7W5CDT5)

Pathway: L-histidine biosynthesis (amino-acid biosynthesis) in Paenibacillus endophyticus.
